Hexose metabolism in Peteryoungia ipomoeae

Class: Carbohydrate metabolism. Proteins placed by automatic annotation (unreviewed entries).

Member: aldose 1-epimerase (EC 5.1.3.3). Genes: FAA97_13150 (A0A4V4HMJ4)
  alpha-D-glucose = beta-D-glucose [RHEA:10264]
